CTP biosynthesis via de novo pathway in Myroides pelagicus

Class: Pyrimidine metabolism. Proteins placed by automatic annotation (unreviewed entries).

Sub-pathway: UDP from UMP (UMPK route)
Step 1 of 1: UMP kinase (EC 2.7.4.22). Genes: pyrH (GJV77_01655, A0A7K1GI62)
  UMP + ATP = UDP + ADP [RHEA:24400]

Sub-pathway: CTP from UDP
Step 2 of 2: CTP synthase (glutamine hydrolyzing) (EC 6.3.4.2). Genes: pyrG (GJV77_00385, A0A7K1GJH6)
  UTP + L-glutamine + ATP + H2O = CTP + L-glutamate + ADP + phosphate + 2 H(+) [RHEA:26426]
  UTP + NH4(+) + ATP = CTP + ADP + phosphate + 2 H(+) [RHEA:16597]
  L-glutamine + H2O = L-glutamate + NH4(+) [RHEA:15889]
